Ligilactobacillus animalis D27

Carbohydrate-active enzymes of this genome, by CAZy family (locus or protein name [GenBank protein]).
Taxonomy ID: 1605
Lineage: cellular organisms; Bacteria; Bacillati; Bacillota; Bacilli; Lactobacillales; Lactobacillaceae; Ligilactobacillus
Glycoside Hydrolases (GH) in 28 proteins; GlycosylTransferases (GT) in 34 proteins; Carbohydrate Esterases (CE) in 2 proteins; Carbohydrate-Binding Modules (CBM) in 10 proteins

GH1
  ACIO6V_09240 [XKF17743.1]
  ACIO6V_11205 [XKF18095.1]
  ACIO6V_07585 [XKF17448.1]
  ACIO6V_01145 [XKF18352.1]
GH2
  ACIO6V_02945 [XKF18634.1]
GH4
  ACIO6V_10960 [XKF18054.1]
GH13
  ACIO6V_10625 [XKF17994.1]
  ACIO6V_02470 (fragment) [XKF18566.1]
GH23
  ACIO6V_04260 [XKF18883.1]
GH25
  ACIO6V_00795 [XKF18284.1]
  ACIO6V_06935 [XKF17320.1]
  ACIO6V_07855 [XKF17498.1]
GH25+CBM50+CBM50
  ACIO6V_08430 [XKF17605.1]
  ACIO6V_06885 [XKF17310.1]
GH32
  ACIO6V_10365 [XKF17949.1]
  ACIO6V_10640 [XKF17997.1]
GH35
  ACIO6V_01445 (fragment) [XKF19150.1]
GH36
  ACIO6V_06380 [XKF17214.1]
  ACIO6V_02975 [XKF18640.1]
GH65
  ACIO6V_10825 [XKF18029.1]
GH73
  ACIO6V_07975 [XKF17519.1]
GH73+CBM50+CBM50+CBM50+CBM50+CBM50+CBM50+CBM50
  ACIO6V_02820 [XKF18610.1]
GH170
  ACIO6V_10260 [XKF17930.1]
GHnc
  ACIO6V_08470 [XKF17613.1]
  ACIO6V_05040 [XKF19171.1]
GT2
  ACIO6V_00610 [XKF18247.1]
  ACIO6V_00600 [XKF18245.1]
  ACIO6V_00665 [XKF18258.1]
  ACIO6V_00605 [XKF18246.1]
  ACIO6V_00540 [XKF18234.1]
  ACIO6V_06030 [XKF17151.1]
  ACIO6V_00720 [XKF18269.1]
  ACIO6V_00670 [XKF18259.1]
  ACIO6V_00545 [XKF18235.1]
  ACIO6V_00205 [XKF18174.1]
  ACIO6V_00715 [XKF18268.1]
GT4
  ACIO6V_02255 [XKF18539.1]
  ACIO6V_00585 [XKF18243.1]
  ACIO6V_00660 [XKF18257.1]
  ACIO6V_02250 [XKF18538.1]
  ACIO6V_00680 [XKF18261.1]
  ACIO6V_00675 (Cps2T) [XKF18260.1]
GT5
  ACIO6V_02460 (GlgA) [XKF18564.1]
GT14
  ACIO6V_00580 [XKF18242.1]
GT26
  ACIO6V_01735 [XKF18441.1]
GT28
  ACIO6V_03575 (MurG) [XKF18755.1]
GT32
  ACIO6V_06035 [XKF17152.1]
GT35
  ACIO6V_02465 [XKF18565.1]
GT51
  ACIO6V_06550 [XKF17246.1]
  ACIO6V_05475 [XKF19113.1]
GT111
  ACIO6V_00590 [XKF18244.1]
GT113
  ACIO6V_00570 [XKF18240.1]
  ACIO6V_00475 [XKF18221.1]
  ACIO6V_06040 [XKF17153.1]
GT119
  ACIO6V_03290 [XKF18699.1]
  ACIO6V_03715 [XKF18781.1]
GT125
  ACIO6V_00555 [XKF18237.1]
  ACIO6V_00575 [XKF18241.1]
  ACIO6V_00685 (fragment) [XKF18262.1]
CE9
  ACIO6V_01715 (NagA) [XKF18437.1]
  ACIO6V_01475 (NagA) [XKF18399.1]
CBM34+GH13
  ACIO6V_10620 [XKF17993.1]
  ACIO6V_10610 [XKF17991.1]
CBM48+GH13
  ACIO6V_02445 (GlgB) [XKF18561.1]
CBM50
  ACIO6V_02120 [XKF18513.1]
  ACIO6V_01980 [XKF18486.1]
  ACIO6V_02165 [XKF18522.1]
CBM50+CBM50+CBM50
  ACIO6V_10605 [XKF17990.1]